A KEGG organism pathway
Organism: Talpa occidentalis (Iberian mole) (Eukaryotes > Animals > Mammals > Eulipotyphla)
Projected from a reference pathway through KEGG orthologs, so not all of it need apply to this organism.

[Interactions and regulation (reference wiring, genes placed by orthology)]
HSPB1 indirectly inhibits NFKB1/RELA.
GNA11 group (GNA11, GNA14, GNA15, 119232758 [GNAQ]) indirectly activates PLCB4 group (PLCB4, PLCB1, PLCB2, PLCB3).
PLCB4 group activates PRKCA/PRKCB/PRKCG via Diacylglycerol.
GNAL/119236959 [GNAS]/119236970 [GNAS] indirectly activates ADCY1.
IL1B activates IL1R1/IL1R2.
IL1R1/IL1R2 indirectly activates NFKB1/RELA.
The complex of CD14 + TLR2/TLR4 indirectly activates NFKB1/RELA.
ITGB2/119241701 [ITGAM] activates PIK3R3 group (PIK3R3, PIK3R2, PIK3R1, PIK3CD, PIK3CA, PIK3CB).
PIK3R3 group indirectly activates Hydrogen peroxide.
PRDX1/119246098 [PRDX1] inhibits Hydrogen peroxide.
SERPINB10 group (SERPINB10, SERPINB6, 119242991 [SERPINB], 119251905 [SERPINB]) inhibits 119239508 [CTSG].

[Genes]
PIK3CD (119236721): phosphatidylinositol 4,5-bisphosphate 3-kinase catalytic subunit delta isoform [K00922; EC 2.7.1.153]
PIK3CA (119257304): phosphatidylinositol 4,5-bisphosphate 3-kinase catalytic subunit alpha isoform [K00922; EC 2.7.1.153]
PIK3CB (119257726): phosphatidylinositol 4,5-bisphosphate 3-kinase catalytic subunit beta isoform isoform X1 [K00922; EC 2.7.1.153]
119239508: cathepsin G-like [K01319; EC 3.4.21.20]
ARG2 (119239210): arginase-2, mitochondrial isoform X1 [K01476; EC 3.5.3.1]
ARG1 (119252880): arginase-1 isoform X1 [K01476; EC 3.5.3.1]
CASP3 (119257947): caspase-3 [K02187; EC 3.4.22.56]
NFKB1 (119243680): nuclear factor NF-kappa-B p105 subunit isoform X1 [K02580]
PIK3R3 (119237093): phosphatidylinositol 3-kinase regulatory subunit gamma isoform X1 [K02649]
PIK3R2 (119241117): phosphatidylinositol 3-kinase regulatory subunit beta [K02649]
PIK3R1 (119260810): phosphatidylinositol 3-kinase regulatory subunit alpha isoform X1 [K02649]
PRKCA (119231758): protein kinase C alpha type [K02677; EC 2.7.11.13]
TNF (119253235): tumor necrosis factor isoform X1 [K03156]
C8A (119236660): complement component 8 subunit alpha [K03997]
C8B (119235912): complement component 8 subunit beta [K03998]
C8G (119233011): complement component 8 subunit gamma [K03999]
C9 (119260454): complement component 9 [K04000]
PRKACB (119236720): cAMP-dependent protein kinase catalytic subunit beta isoform X2 [K04345; EC 2.7.11.11]
PRKACA (119241031): cAMP-dependent protein kinase catalytic subunit alpha isoform X1 [K04345; EC 2.7.11.11]
IL1R1 (119259279): interleukin 1 receptor type I [K04386]
IL1R2 (119259925): interleukin 1 receptor type II [K04387]
CD14 (119242904): monocyte differentiation antigen CD14 [K04391]
HSPB1 (119240148): heat shock protein beta-1 [K04455]
IL1B (119259188): interleukin-1 beta isoform X1 [K04519]
119236959: LOW QUALITY PROTEIN: guanine nucleotide-binding protein G(s) subunit alpha isoforms XLas-like [K04632]
119236970: neuroendocrine secretory protein 55-like [K04632]
GNAL (119243201): guanine nucleotide-binding protein G(olf) subunit alpha [K04633]
119232758: guanine nucleotide-binding protein G(q) subunit alpha [K04634]
GNA11 (119240551): guanine nucleotide-binding protein subunit alpha-11 [K04635]
GNA14 (119231170): guanine nucleotide-binding protein subunit alpha-14 [K04636]
GNA15 (119240553): guanine nucleotide-binding protein subunit alpha-15 [K04637]
IFNG (119248294): interferon gamma [K04687]
RELA (119248814): transcription factor p65 isoform X1 [K04735]
IL6 (119243289): interleukin-6 [K05405]
IL12A (119256979): interleukin-12 subunit alpha [K05406]
IL12B (119235953): interleukin-12 subunit beta [K05425]
CSF2 (119242737): granulocyte-macrophage colony-stimulating factor [K05427]
IL10 (119233943): interleukin-10 [K05443]
119260635: growth-regulated protein homolog gamma-like [K05505]
119260855: growth-regulated protein homolog gamma-like [K05505]
119260938: growth-regulated protein homolog gamma-like [K05505]
LAMC1 (119241165): laminin subunit gamma-1 isoform X1 [K05635]
LAMB1 (119245555): laminin subunit beta-1 [K05636]
LAMA1 (119243181): laminin subunit alpha-1 isoform X1 [K05637]
LAMA2 (119251530): laminin subunit alpha-2 [K05637]
ACTN1 (119239221): alpha-actinin-1 isoform X1 [K05699]
ACTN4 (119248629): alpha-actinin-4 isoform X1 [K05699]
VCL (119234233): vinculin isoform X1 [K05700]
FN1 (119256180): fibronectin isoform X1 [K05717]
PTK2 (119235583): focal adhesion kinase 1 isoform X1 [K05725; EC 2.7.10.2]
PLCB4 (119232648): 1-phosphatidylinositol 4,5-bisphosphate phosphodiesterase beta-4 [K05858; EC 3.1.4.11]
PLCB1 (119232657): 1-phosphatidylinositol 4,5-bisphosphate phosphodiesterase beta-1 isoform X6 [K05858; EC 3.1.4.11]
PLCB2 (119238483): 1-phosphatidylinositol 4,5-bisphosphate phosphodiesterase beta-2 [K05858; EC 3.1.4.11]
PLCB3 (119250024): 1-phosphatidylinositol 4,5-bisphosphate phosphodiesterase beta-3 [K05858; EC 3.1.4.11]
COL1A1 (119230660): collagen alpha-1(I) chain [K06236]
COL1A2 (119242305): collagen alpha-2(I) chain [K06236]
COL4A5 (119245557): collagen alpha-5(IV) chain [K06237]
COL4A6 (119245974): LOW QUALITY PROTEIN: collagen alpha-6(IV) chain [K06237]
COL4A3 (119255204): collagen alpha-3(IV) chain [K06237]
COL4A4 (119256269): collagen alpha-4(IV) chain [K06237]
COL4A2 (119259652): collagen alpha-2(IV) chain [K06237]
COL4A1 (119259724): collagen alpha-1(IV) chain [K06237]
LAMA5 (119237708): LOW QUALITY PROTEIN: laminin subunit alpha-5 [K06240]
LAMA3 (119243134): LOW QUALITY PROTEIN: laminin subunit alpha-3 [K06240]
LAMA4 (119252798): laminin subunit alpha-4 isoform X1 [K06241]
LAMB2 (119259980): laminin subunit beta-2 isoform X1 [K06243]
LAMB3 (119233987): laminin subunit beta-3 [K06244]
LAMB4 (119251271): laminin subunit beta-4 [K06245]
LAMC2 (119241167): laminin subunit gamma-2 [K06246]
LAMC3 (119230378): LOW QUALITY PROTEIN: laminin subunit gamma-3 [K06247]
119240126: LOW QUALITY PROTEIN: T-cell surface glycoprotein CD1e, membrane-associated-like [K06448]
119241701: integrin alpha M [K06461]
ITGB2 (119257148): LOW QUALITY PROTEIN: integrin beta-2 [K06464]
RAB5A (119257198): Ras-related protein Rab-5A [K07887]
RAB5B (119248039): Ras-related protein Rab-5B [K07888]
RAB5C (119231048): Ras-related protein Rab-5C [K07889]
RAB7A (119256206): Ras-related protein Rab-7A [K07897; EC 3.6.5.2]
RAB7B (119233805): Ras-related protein Rab-7B [K07898]
ADCY1 (119231485): adenylate cyclase type 1 isoform X1 [K08041; EC 4.6.1.1]
CXCL8 (119261091): interleukin-8 [K10030]
TLR2 (119233466): toll-like receptor 2 [K10159]
TLR4 (119232116): toll-like receptor 4 isoform X1 [K10160]
NOS2 (119231002): nitric oxide synthase, inducible [K13241; EC 1.14.13.39]
PRDX1 (119235974): peroxiredoxin-1 [K13279; EC 1.11.1.24]
119246098: LOW QUALITY PROTEIN: peroxiredoxin-1-like [K13279; EC 1.11.1.24]
119248636: transforming growth factor beta-1 [K13375]
TGFB1 (119249350): transforming growth factor beta-1 proprotein isoform X1 [K13375]
TGFB2 (119234883): transforming growth factor beta-2 proprotein isoform X1 [K13376]
TGFB3 (119239348): transforming growth factor beta-3 proprotein [K13377]
119242991: serpin B [K13963]
SERPINB10 (119243760): serpin B [K13963]
119251905: serpin B [K13963]
SERPINB6 (119251907): serpin B [K13963]
PRKCB (119241818): protein kinase C beta type isoform X2 [K19662; EC 2.7.11.13]
PRKCG (119249714): protein kinase C gamma type [K19663; EC 2.7.11.13]
COL3A1 (119256018): collagen type III alpha [K19720]

The pathway described above: Amoebiasis - Talpa occidentalis (Iberian mole)
KEGG pathway tod05146
Class: Human Diseases > Infectious disease: parasitic

Entamoeba histolytica, an extracellular protozoan parasite is a human pathogen that invades the intestinal epithelium. Infection occurs on ingestion of contaminated water and food. The pathogenesis of amoebiasis begins with parasite attachment and disruption of the intestinal mucus layer, followed by apoptosis of host epithelial cells. Intestinal tissue destruction causes severe dysentery and ulcerations in amoebic colitis. Several amoebic proteins such as lectins, cysteine proteineases, and amoebapores are associated with the invasion process. The parasite can cause extraintestinal infection like amoebic liver abscess by evading immune response.
